Nitrogen metabolism in Neptuniibacter marinus ATR 1 1
Subsystem of EMBL GEMs Neptuniibacter marinus ATR 1 1, a genome-scale metabolic model of Neptuniibacter marinus ATR 1 1. It holds 11 reactions and 8 genes.
The model file names no subsystems; reactions are grouped by the subsystem or pathway that their identifiers have in BiGG, VMH, KEGG or MetaCyc, so a group may be only a fragment of its pathway.

1. Allantoinase, EC 3.5.2.5
   Allantoin + H2O -> Allantoate + H+  (cytosol)
   Genes: WP_067865426.1

2. Cyanate aminohydrolase, EC 4.2.1.104
   Cyanate + 3 H+ + Bicarbonate -> 2 CO2 + Ammonium  (cytosol)
   Genes: WP_067867622.1

3. GLYCL 2, EC 2.1.2.10
   CO2 + 5,10-Methylenetetrahydrofolate + NADH + Ammonium -> Glycine + NAD+ + 5,6,7,8-Tetrahydrofolate  (cytosol)
   Genes: WP_067862953.1 or WP_082792412.1

4. Carboxylic acid dissociation
   CO2 + H2O <-> Carbonic acid  (cytosol)
   Genes: WP_067869082.1

5. Nitrate reductase (Menaquinol-8) (periplasm), EC 1.7.99.4
   Menaquinol 8 [cytosol] + Nitrate [periplasm] -> Menaquinone 8 [cytosol] + H2O [periplasm] + Nitrite [periplasm]

6. Nitric oxide dioxygenase, EC 1.14.12.17
   NADH + 2 Nitric oxide + 2 O2 -> H+ + NAD+ + 2 Nitrate  (cytosol)
   Genes: WP_082792436.1

7. Ferredoxin-nitrate reductase, EC 1.7.7.2
   2 H+ + Nitrate + 2 Reduced ferredoxin -> H2O + Nitrite + 2 Oxidized ferredoxin  (cytosol)
   Genes: WP_067863450.1

8. Nitrate reductase (Cytochrome c) periplasmic
   4 H+ [cytosol] + Nitrate [cytosol] + 2 Ferrocytochrome C [cytosol] -> H2O [cytosol] + Nitrite [cytosol] + 2 H+ [periplasm] + 2 Ferricytochrome c [cytosol]

9. Nitric oxide dioxygenase, EC 1.14.12.17
   NADPH + 2 Nitric oxide + 2 O2 -> H+ + NADP+ + 2 Nitrate  (cytosol)
   Genes: WP_082792436.1

10. Tyramine:oxygen oxidoreductase(deaminating)(flavin-containing) (periplasm), EC 1.4.99.4
   H2O + O2 + Tyramine -> 4-Hydroxyphenylacetaldehyde + Hydrogen peroxide + Ammonium  (periplasm)

11. Ureidoglycolate hydrolase, EC 3.5.3.19
   2 H+ + H2O + (-)-Ureidoglycolate -> CO2 + Glyoxylate + 2 Ammonium  (cytosol)
   Genes: WP_067864790.1